D-glycero-D-manno-heptose 7-phosphate biosynthesis in Pseudomonas bharatica CSV86

Class: Carbohydrate biosynthesis. Proteins placed by automatic annotation (unreviewed entries).

Sub-pathway: D-glycero-alpha-D-manno-heptose 7-phosphate and D-glycero-beta-D-manno-heptose 7-phosphate from sedoheptulose 7-phosphate
Step 1 of 1: D-sedoheptulose-7-phosphate isomerase (EC 5.3.1.28). Genes: gmhA (CSV86_000590, A0A7K4E840)
  2 D-sedoheptulose 7-phosphate = D-glycero-alpha-D-manno-heptose 7-phosphate + D-glycero-beta-D-manno-heptose 7-phosphate [RHEA:27489]
